One subsystem of EMBL GEMs Cohnella kolymensis VKM B 2846, a genome-scale metabolic model of Cohnella kolymensis VKM B 2846: 9 reactions and 17 genes.
The model file names no subsystems; reactions are grouped by the subsystem or pathway that their identifiers have in BiGG, VMH, KEGG or MetaCyc, so a group may be only a fragment of its pathway.

reaction | equation | compartment | EC | gene rule | PMID
Cytochrome oxidase bo3 (ubiquinol-8: 4 protons) (periplasm) | 4 H+ [cytosol] + 0.5 O2 [cytosol] + Ubiquinol-8 [cytosol] → H2O [cytosol] + Ubiquinone-8 [cytosol] + 4 H+ [periplasm] | several | - | WP_041061090.1 and WP_041061093.1 and WP_041061096.1 and WP_082034087.1 | -
Glucose dehydrogenase (ubiquinone-8 as acceptor) (periplasm) | Ubiquinone-8 [cytosol] + D-Glucose [periplasm] + H2O [periplasm] → Ubiquinol-8 [cytosol] + D-Gluconate [periplasm] + H+ [periplasm] | several | - | WP_041059031.1 | -
L-Lactate dehydrogenase (ubiquinone) | L-Lactate + Ubiquinone-8 → Pyruvate + Ubiquinol-8 | cytosol | 1.1.2.3 | WP_041063963.1 and WP_041063965.1 and WP_041064054.1 | -
L-Lactate dehydrogenase (menaquinone) | L-Lactate + Menaquinone 8 → Menaquinol 8 + Pyruvate | cytosol | 1.1.2.3 | WP_041063963.1 and WP_041063965.1 and WP_041064054.1 | -
NADH dehydrogenase (menaquinone-8 & 0 protons) | H+ + Menaquinone 8 + NADH → Menaquinol 8 + NAD+ | cytosol | - | WP_041063820.1 | -
NADPH Quinone Reductase (Ubiquinone-8) | H+ + NADPH + Ubiquinone-8 → NADP+ + Ubiquinol-8 | cytosol | - | WP_041064946.1 | -
NADPH Quinone Reductase (Menaquinone-8) | H+ + Menaquinone 8 + NADPH → Menaquinol 8 + NADP+ | cytosol | - | WP_041063820.1 | -
QRr | H+ + NADPH + Ubiquinone → NADP+ + Ubiquinol | cytosol | - | WP_082034396.1 | -
Thioredoxin reductase (NADPH) | H+ + NADPH + Oxidized thioredoxin → NADP+ + Reduced thioredoxin | cytosol | 1.8.1.9 | WP_041058886.1 or WP_041059469.1 or WP_041061741.1 or WP_041062104.1 or WP_082034162.1 or (WP_041059469.1 and WP_082034032.1) or (WP_041061741.1 and WP_082034032.1) | -

Subsystem: Oxidative Phosphorylation